Organism: Xanthomonas cerealis pv. cerealis. Proteins placed by automatic annotation (unreviewed entries).

Member: 4-hydroxybenzoate polyprenyltransferase (EC 2.5.1.39). Genes: ubiA (E4A48_18845, A0A514EHH4)
  all-trans-octaprenyl diphosphate + 4-hydroxybenzoate = 4-hydroxy-3-(all-trans-octaprenyl)benzoate + diphosphate [RHEA:27782]
Member: 2-methoxy-6-polyprenyl-1,4-benzoquinol methylase (EC 2.1.1.201); demethylmenaquinone methyltransferase (EC 2.1.1.163). Genes: ubiE (E4A48_20060, A0A514EI00)
  a 2-methoxy-6-(all-trans-polyprenyl)benzene-1,4-diol + S-adenosyl-L-methionine = a 5-methoxy-2-methyl-3-(all-trans-polyprenyl)benzene-1,4-diol + S-adenosyl-L-homocysteine + H(+) [RHEA:28286]
  a 2-demethylmenaquinol + S-adenosyl-L-methionine = a menaquinol + S-adenosyl-L-homocysteine + H(+) [RHEA:42640]
Member: 3-demethylubiquinol 3-O-methyltransferase (EC 2.1.1.64); 2-polyprenyl-6-hydroxyphenol methylase (EC 2.1.1.222). Genes: ubiG (E4A48_10000, A0A514ED67)
  a 3-demethylubiquinol + S-adenosyl-L-methionine = a ubiquinol + S-adenosyl-L-homocysteine + H(+) [RHEA:44380]
  a 3-(all-trans-polyprenyl)benzene-1,2-diol + S-adenosyl-L-methionine = a 2-methoxy-6-(all-trans-polyprenyl)phenol + S-adenosyl-L-homocysteine + H(+) [RHEA:31411]
Member: 3-demethoxyubiquinol 3-hydroxylase (EC 1.14.99.60). Genes: coq7 (E4A48_15465, A0A514EFT7)
  a 5-methoxy-2-methyl-3-(all-trans-polyprenyl)benzene-1,4-diol + AH2 + O2 = a 3-demethylubiquinol + A + H2O [RHEA:50908]
Other members. Genes: ubiM (E4A48_03960, A0A514EB10), ubiH (E4A48_13240, A0A514EEU1), E4A48_13235 (A0A514EEV5), ubiJ (E4A48_16100, A0A514EG47), ubiB (E4A48_16095, A0A514EG61), ubiK (E4A48_18875, A0A514EHE4)

Pathway: ubiquinone biosynthesis (cofactor biosynthesis) in Xanthomonas cerealis pv. cerealis.
